# Quorum sensing - Paucimonas lemoignei
KEGG pathway plg02024
Organism: Paucimonas lemoignei (Prokaryotes > Bacteria > Betaproteobacteria > Paucimonas)
Genes are placed on KEGG's reference pathway by orthology. The organism may not use every step.
Class: Cellular Processes > Cellular community - prokaryotes

Quorum sensing (QS) is a regulatory system that allows bacteria to share information about cell density and adjust gene expression accordingly. All QS bacteria produce and release chemical signal molecules called autoinducers (AIs) that increase in concentration as a function of cell density. The most commonly studied AIs belong to one of the following three categories: acylated homoserine lactones, also referred to as AI-1, used by Gram-negative bacteria; peptide signals, used by Gram-positive bacteria; and AI-2, used by both Gram-negative and Gram-positive bacteria. QS can be divided into at least 4 steps: production of AIs by the bacterial cell; release of AIs, either actively or passively, into the surrounding environment; recognition of AIs by specific receptors; and leading to changes in gene regulation once they exceed a threshold concentration. The processes controlled by QS include virulence, competence, conjugation, antibiotic production, motility, sporulation, and biofilm formation.

Genes:
ribA (NCTC10937_04815): GTP cyclohydrolase II [K01497; EC 3.5.4.25]
aroF_1 (NCTC10937_02255): phospho-2-dehydro-3-deoxyheptonate aldolase [K01626; EC 2.5.1.54]
aroF_2 (NCTC10937_02769): phospho-2-dehydro-3-deoxyheptonate aldolase [K01626; EC 2.5.1.54]
aroH (NCTC10937_03937): 3-deoxy-7-phosphoheptulonate synthase [K01626; EC 2.5.1.54]
trpE (NCTC10937_04922): anthranilate synthase component I [K01657; EC 4.1.3.27]
trpG (NCTC10937_04912): anthranilate synthase component II [K01658; EC 4.1.3.27]
fadK_1 (NCTC10937_02895): AMP-dependent synthetase/ligase [K01897; EC 6.2.1.3]
NCTC10937_03272: AMP-dependent synthetase and ligase [K01897; EC 6.2.1.3]
fadD1 (NCTC10937_04157): acyl-CoA synthetase [K01897; EC 6.2.1.3]
fadD (NCTC10937_04158): long-chain-fatty-acid--CoA ligase [K01897; EC 6.2.1.3]
artM_2 (NCTC10937_00789): ABC transporter [K01995]
livF_3 (NCTC10937_02383): ABC transporter-like protein [K01995, K01996, K01998]
braF4 (NCTC10937_02749): high-affinity branched-chain amino acid transport ATP-binding protein BraF [K01995]
livG (NCTC10937_04174): leucine/isoleucine/valine transporter ATP-binding subunit [K01995]
livF_1 (NCTC10937_00790): high-affinity branched amino acid ABC transporter ATP-binding protein [K01996]
livF_4 (NCTC10937_02750): ABC transporter [K01996]
livF_5 (NCTC10937_04175): branched-chain amino acid ABC transporter ATP-binding protein [K01996]
livH_1 (NCTC10937_00787): branched-chain amino acid ABC transporter permease protein [K01997]
livH_4 (NCTC10937_02384): inner-membrane translocator [K01997]
livH_5 (NCTC10937_02747): branched-chain amino acid ABC transporter permease [K01997]
livH_6 (NCTC10937_04172): inner-membrane translocator [K01997]
livH_2 (NCTC10937_00788): inner-membrane translocator [K01998]
NCTC10937_02748: branched-chain amino acid transport system permease protein [K01998]
livM (NCTC10937_04173): leucine/isoleucine/valine transporter permease subunit [K01998]
braC_1 (NCTC10937_00785): high-affinity branched amino acid ABC transporter periplasmic protein [K01999]
braC_2 (NCTC10937_02385): extracellular ligand-binding receptor [K01999]
livK (NCTC10937_02746): extracellular ligand-binding receptor [K01999]
braC_3 (NCTC10937_04171): branched-chain amino acid ABC transporter substrate-binding protein [K01999]
gsiA_2 (NCTC10937_01604): peptide/nickel transport system ATP-binding protein [K02031]
gsiA_3 (NCTC10937_02136): peptide/nickel transport system ATP-binding protein [K02031]
gsiA_5 (NCTC10937_02191): peptide/nickel transport system ATP-binding protein [K02031, K02032]
gsiA_8 (NCTC10937_02701): peptide/nickel transport system ATP-binding protein [K02031]
gsiA_10 (NCTC10937_02818): peptide/nickel transport system ATP-binding protein [K02031]
gsiA_12 (NCTC10937_02903): peptide/nickel transport system ATP-binding protein [K02031, K02032]
gsiA_14 (NCTC10937_02945): peptide/nickel transport system ATP-binding protein [K02031]
gsiA_16 (NCTC10937_03905): peptide/nickel transport system ATP-binding protein [K02031]
gsiA_4 (NCTC10937_02137): peptide/nickel transport system ATP-binding protein [K02032]
gsiA_7 (NCTC10937_02700): peptide/nickel transport system ATP-binding protein [K02032]
gsiA_11 (NCTC10937_02819): peptide/nickel transport system ATP-binding protein [K02032]
dppA_3 (NCTC10937_02133): dipeptide ABC transporter periplasmic protein [K02035]
potH_2 (NCTC10937_00553): ABC transporter permease [K02053]
ydcV_5 (NCTC10937_04925): ABC transporter permease [K02053]
secA_1 (NCTC10937_01102): preprotein translocase subunit SecA [K03070; EC 7.4.2.8]
secB (NCTC10937_00450): preprotein translocase subunit SecB [K03071]
secE (NCTC10937_04883): preprotein translocase subunit SecE [K03073]
secY (NCTC10937_04848): preprotein translocase subunit SecY [K03076]
ffh (NCTC10937_01400): signal recognition particle protein [K03106; EC 3.6.5.4]
ftsY (NCTC10937_00351): fused signal recognition particle receptor [K03110]
yajC (NCTC10937_01344): preprotein translocase subunit YajC [K03210]
yidC_oxaA (NCTC10937_05287): inner-membrane protein insertion factor YidC/OxaA [K03217]
hfq (NCTC10937_00755): host factor-I protein [K03666]
kdpE (NCTC10937_02232): two component transcriptional regulator [K07667]
zur (NCTC10937_00087): Fur family transcriptional regulator, zinc uptake regulator [K09823]
ribD (NCTC10937_04822): riboflavin biosynthesis protein RibD [K11752; EC 3.5.4.26, 1.1.1.193]
